MapMan bin: Cell cycle organisation > DNA replication > preinitiation > origin recognition complex > component ORC6
Species: Vaccinium macrocarpon
Database: MapMan bin assignment (PLAZA 5.0)
Identifier: 13.2.1.1.6
Parent bin: Cell cycle organisation > DNA replication > preinitiation > origin recognition complex

Genes assigned to this bin (1):
- vmacro04307
